A KEGG organism pathway
Organism: Vespa velutina (Asian hornet) (Eukaryotes > Animals > Insects > Hymenoptera)
Genes are placed on KEGG's reference pathway by orthology. The organism may not use every step.

Genes:
Sptr (124948108): sepiapterin reductase isoform X1 [K00072; EC 1.1.1.153]
Dhpr (124952565): dihydropteridine reductase [K00357; EC 1.5.1.34]
Pi3K92E (124947422): phosphatidylinositol 4,5-bisphosphate 3-kinase catalytic subunit delta isoform isoform X1 [K00922; EC 2.7.1.153]
124948517: lipase 1-like [K01052; EC 3.1.1.13]
124948966: lipase 3-like [K01052; EC 3.1.1.13]
124948967: lipase 3-like [K01052; EC 3.1.1.13]
124954174: lipase 3-like isoform X1 [K01052; EC 3.1.1.13]
124957899: neuroendocrine convertase 1-like isoform X1 [K01359; EC 3.4.21.93]
Pu (124946666): GTP cyclohydrolase 1 isoform X1 [K01495; EC 3.5.4.16]
124950031: aromatic-L-amino-acid decarboxylase-like isoform X1 [K01593; EC 4.1.1.28, 4.1.1.105]
Ddc (124955828): aromatic-L-amino-acid decarboxylase isoform X1 [K01593; EC 4.1.1.28, 4.1.1.105]
purple (124957724): 6-pyruvoyl tetrahydrobiopterin synthase [K01737; EC 4.2.3.12, 4.1.2.50]
Pi3K21B (124949563): uncharacterized protein LOC124949563 isoform X1 [K02649]
124956172: glycogen synthase kinase-3 beta-like isoform X1 [K03083; EC 2.7.11.26]
124946612: heat shock 70 kDa protein cognate 4-like [K03283]
Hsc70-4 (124948909): heat shock 70 kDa protein cognate 4 [K03283]
124949605: heat shock protein 68-like [K03283]
124953006: heat shock protein 83 [K04079]
Hsp90 (124954375): heat shock protein 83-like [K04079]
Dop2R (124956812): dopamine D2-like receptor isoform X1 [K04145]
124951538: tachykinin-like peptides receptor 86C [K04224]
124953561: LOW QUALITY PROTEIN: tachykinin-like peptides receptor 99D [K04224]
Crzr (124949242): gonadotropin-releasing hormone receptor isoform X1 [K04280]
AkhR (124956141): adipokinetic hormone/corazonin-related peptide receptor variant I isoform X1 [K04280]
ETHR (124955909): growth hormone secretagogue receptor type 1 isoform X1 [K04284]
Ggamma1 (124955161): guanine nucleotide-binding protein subunit gamma-1 [K04347]
Dsor1 (124949166): dual specificity mitogen-activated protein kinase kinase dSOR1 isoform X1 [K04368; EC 2.7.12.2]
rl (124953617): mitogen-activated protein kinase 1 [K04371; EC 2.7.11.24]
crc (124947599): activating transcription factor of chaperone isoform X1 [K04374]
hop (124954587): tyrosine-protein kinase hopscotch isoform X1 [K04447; EC 2.7.10.2]
Jra (124953637): transcription factor Jun-like isoform X1 [K04448]
124953638: transcription factor Jun-like isoform X1 [K04448]
Akt (124957281): RAC serine/threonine-protein kinase isoform X1 [K04456; EC 2.7.11.1]
124957287: histone lysine acetyltransferase CREBBP isoform X1 [K04498; EC 2.3.1.48]
Med (124950350): mothers against decapentaplegic homolog 4 isoform X1 [K04501]
Galphao (124953995): guanine nucleotide-binding protein G(o) subunit alpha isoform X1 [K04534]
Gbeta13F (124951629): guanine nucleotide-binding protein G(I)/G(S)/G(T) subunit beta-1 isoform X1 [K04536]
Gbeta5 (124956016): guanine nucleotide-binding protein subunit beta-5 isoform X1 [K04539]
Dh44-R1 (124948317): diuretic hormone receptor-like isoform X1 [K04578]
Galphai (124952309): guanine nucleotide-binding protein G(i) subunit alpha isoform X1 [K04630]
Galphas (124957388): guanine nucleotide-binding protein G(s) subunit alpha [K04632]
Galphaq (124952748): guanine nucleotide-binding protein G(q) subunit alpha isoform X1 [K04634]
Smr (124956962): protein split ends isoform X1 [K04650]
sax (124951563): activin receptor type-1-like [K04675; EC 2.7.11.30]
Ca-alpha1D (124950939): muscle calcium channel subunit alpha-1 isoform X1 [K04851]
Ca-alpha1T (124946789): voltage-dependent T-type calcium channel subunit alpha-1G-like isoform X1 [K04854]
slo (124946629): calcium-activated potassium channel slowpoke isoform X1 [K04936]
Trpgamma (124949599): transient receptor potential-gamma protein-like [K04967]
trp (124952435): transient receptor potential protein isoform X1 [K04967]
124957741: short transient receptor potential channel 5-like [K04968]
124954138: gamma-aminobutyric acid receptor subunit alpha-1 isoform X1 [K05175]
Grd (124955599): gamma-aminobutyric acid receptor alpha-like isoform X1 [K05175]
Rdl (124954075): gamma-aminobutyric acid receptor subunit beta isoform X1 [K05181]
Lcch3 (124954157): gamma-aminobutyric acid receptor subunit beta-like isoform X1 [K05181]
GluRIB (124954070): glutamate receptor 1 isoform X1 [K05199]
Nmdar1 (124953175): glutamate [NMDA] receptor subunit 1 isoform X1 [K05208]
Nmdar2 (124949580): glutamate receptor ionotropic, NMDA 2B isoform X1 [K05210]
124946711: uncharacterized protein LOC124946711 isoform X1 [K05213]
124947380: neurophysin 1-like [K05242]
124951337: 1-phosphatidylinositol 4,5-bisphosphate phosphodiesterase-like [K05858; EC 3.1.4.11]
Plc21C (124954917): 1-phosphatidylinositol 4,5-bisphosphate phosphodiesterase classes I and II isoform X1 [K05858; EC 3.1.4.11]
124956680: 1-phosphatidylinositol 4,5-bisphosphate phosphodiesterase-like isoform X1 [K05858; EC 3.1.4.11]
CrebB (124949626): cyclic AMP-responsive element-binding protein 1 isoform X1 [K05870]
HDAC1 (124954928): histone deacetylase HDAC1 [K06067; EC 3.5.1.98]
Hsl (124954056): hormone-sensitive lipase [K07188; EC 3.1.1.79]
SREBP (124953709): sterol regulatory element-binding protein 1 [K07197]
Tor (124952695): serine/threonine-protein kinase mTOR [K07203; EC 2.7.11.1]
124951229: tubulin beta chain-like [K07375]
124951236: tubulin beta chain-like [K07375]
124951241: tubulin beta-1 chain-like [K07375]
124951509: tubulin beta-1 chain [K07375]
124952897: tubulin beta-4B chain-like [K07375]
Adcy2 (124955028): adenylate cyclase type 2 isoform X1 [K08042; EC 4.6.1.1]
Ac3 (124947926): adenylate cyclase type 3-like [K08043; EC 4.6.1.1]
124949970: adenylate cyclase type 6 [K08045; EC 4.6.1.1]
Adcy8 (124953420): adenylyl cyclase 78C isoform X1 [K08048; EC 4.6.1.1]
Ac13E (124954122): adenylate cyclase type 9 [K08049; EC 4.6.1.1]
kar (124948984): monocarboxylate transporter 10 isoform X1 [K08187]
Hr38 (124952483): nuclear receptor subfamily 4 group A member 2 isoform X1 [K08558]
CrebA (124948786): cyclic AMP response element-binding protein A isoform X1 [K09048]
124951913: cyclic AMP response element-binding protein A-like [K09048]
124953139: GATA-binding factor A-like [K09183]
124947680: AF4/FMR2 family member lilli-like isoform X1 [K09203]
124948337: homeobox protein Nkx-2.4 isoform X1 [K09342]
Lim3 (124947194): LIM/homeobox protein Lhx3 isoform X1 [K09374]
124949723: forkhead box protein I1c isoform X1 [K09405]
CycD (124954583): G1/S-specific cyclin-D2 [K10151]
Stat92E (124957094): signal transducer and activator of transcription 5B isoform X1 [K11224]
124955658: nuclear receptor coactivator 2-like isoform X1 [K11255]
Duox (124946379): dual oxidase isoform X1 [K13411; EC 1.6.3.1, 1.11.1.-]
put (124946367): activin receptor type-2B [K13596; EC 2.7.11.30]
124947842: scavenger receptor class B member 1-like isoform X1 [K13885]
dsb (124950439): scavenger receptor class B member 1 [K13885]
MED1 (124955604): mediator of RNA polymerase II transcription subunit 1 isoform X1 [K15144]
MED14 (124957881): mediator of RNA polymerase II transcription subunit 14 isoform X1 [K15156]
chico (124946770): insulin receptor substrate 1 isoform X1 [K16172]
bmm (124956156): 1-acylglycerol-3-phosphate O-acyltransferase Pnpla3-like isoform X1 [K16816; EC 3.1.1.3]
ltl (124956420): protein artichoke-like [K17256]
124953692: GATA-binding factor C-like isoform X1 [K17894]
124953199: transcription factor Sox-10-like isoform X1 [K18435]
Actbeta (124951087): inhibin beta chain [K22687]
Smox (124949225): mothers against decapentaplegic homolog 3 isoform X1 [K23605]

The pathway described above: map04900 - Vespa velutina (Asian hornet)
KEGG pathway vve04900
